Polypeptide chain elongation in Haemonchus placei

Class: Protein biosynthesis. Proteins placed by automatic annotation (unreviewed entries).

Other members. Genes: HPLM_LOCUS14141 (A0A0N4WRM6)
